# Carotenoid biosynthesis - Micromonospora aurantiaca
KEGG pathway mau00906
Organism: Micromonospora aurantiaca (Prokaryotes > Bacteria > Actinomycetota > Micromonospora)
Genes are placed on KEGG's reference pathway by orthology. The organism may not use every step.
Class: Metabolism > Metabolism of terpenoids and polyketides

[Lycopene biosynthesis, geranylgeranyl-PP => lycopene (module M00097, complete in this genome)]
1. Geranylgeranyl diphosphate => Prephytoene diphosphate. 2 Geranylgeranyl diphosphate <=> Diphosphate + Prephytoene diphosphate (R02065, EC 2.5.1.32). Catalysed by 15-cis-phytoene synthase: Micau_0245.
2. Prephytoene diphosphate => 15-cis-Phytoene. Prephytoene diphosphate <=> Diphosphate + 15-cis-Phytoene (R04218, EC 2.5.1.32). Catalysed by 15-cis-phytoene synthase: Micau_0245.
3. 15-cis-Phytoene => 15,9'-dicis-Phytofluene. Reaction R09653. No gene is listed for this step.
4. 15,9'-dicis-Phytofluene => 9,15,9'-tricis-zeta-Carotene. Reaction R09654. No gene is listed for this step.
5. 9,15,9'-tricis-zeta-Carotene => 9,9'-dicis-zeta-Carotene. Reaction R09655. No gene is listed for this step.
6. 9,9'-dicis-zeta-Carotene => 7,9,9'-tricis-Neurosporene. Reaction R09656. No gene is listed for this step.
7. 7,9,9'-tricis-Neurosporene => 7,9,7',9'-tetracis-Lycopene. Reaction R09658. No gene is listed for this step.
8. 7,9,7',9'-tetracis-Lycopene => Lycopene. Reaction R07512. No gene is listed for this step.
9. From the product of step 2: 15-cis-Phytoene => all-trans-Phytofluene. 15-cis-Phytoene + Acceptor <=> all-trans-Phytofluene + Reduced acceptor (R09692, EC 1.3.99.28, 1.3.99.29, 1.3.99.31). Catalysed by phytoene desaturase: Micau_0243.
10. all-trans-Phytofluene => all-trans-zeta-Carotene. all-trans-Phytofluene + Acceptor <=> all-trans-zeta-Carotene + Reduced acceptor (R04787, EC 1.3.99.28, 1.3.99.29, 1.3.99.31). Catalysed by phytoene desaturase: Micau_0243.
11. all-trans-zeta-Carotene => all-trans-Neurosporene. all-trans-zeta-Carotene + Reduced acceptor + Oxygen <=> all-trans-Neurosporene + 2 H2O + Acceptor (R04798, EC 1.3.99.26, 1.3.99.28, 1.3.99.31). Catalysed by phytoene desaturase: Micau_0243.
12. all-trans-Neurosporene => Lycopene. all-trans-Neurosporene + Reduced acceptor + Oxygen <=> Lycopene + Acceptor + 2 H2O (R04800, EC 1.3.99.26, 1.3.99.31). Catalysed by phytoene desaturase: Micau_0243.

[Zeaxanthin biosynthesis, lycopene => beta-carotene => zeaxanthin (module M01045, partly present)]
1. Lycopene <=> gamma-Carotene (R05341, EC 5.5.1.19). Catalysed by lycopene beta-cyclase: Micau_3285.
2. gamma-Carotene <=> beta-Carotene (R03824, EC 5.5.1.19). Catalysed by lycopene beta-cyclase: Micau_3285.
3. beta-Carotene => beta-Cryptoxanthin. Reaction R07558. No gene is listed for this step.
4. beta-Cryptoxanthin => Zeaxanthin. Reaction R07559. No gene is listed for this step.

[Further reactions]
  delta-Carotene <=> alpha-Carotene (R06962, EC 5.5.1.19). Catalysed by lycopene beta-cyclase: Micau_3285.
  Prephytoene diphosphate => 15-cis-Phytoene. Prephytoene diphosphate <=> all-trans-Phytoene + Diphosphate (R07270, EC 2.5.1.32). Catalysed by 15-cis-phytoene synthase: Micau_0245.
  all-trans-Neurosporene <=> beta-Zeacarotene (R04801, EC 5.5.1.19). Catalysed by lycopene beta-cyclase: Micau_3285.
  beta-Zeacarotene <=> 7,8-Dihydro-beta-carotene (R07856, EC 5.5.1.19). Catalysed by lycopene beta-cyclase: Micau_3285.
  gamma-Carotene => Chlorobactene. gamma-Carotene + 2 Acceptor <=> Chlorobactene + 2 Reduced acceptor (R07541, EC 1.3.99.39). Catalysed by carotenoid phi-ring synthase / carotenoid chi-ring synthase: Micau_5788.
  beta-Carotene => beta-Isorenieratene. beta-Carotene + 2 Acceptor <=> beta-Isorenieratene + 2 Reduced acceptor (R07857, EC 1.3.99.39). Catalysed by carotenoid phi-ring synthase / carotenoid chi-ring synthase: Micau_5788.
  beta-Isorenieratene => Isorenieratene. beta-Isorenieratene + 2 Acceptor <=> Isorenieratene + 2 Reduced acceptor (R07858, EC 1.3.99.39). Catalysed by carotenoid phi-ring synthase / carotenoid chi-ring synthase: Micau_5788.
  Zeaxanthin => Zeaxanthin diglucoside. Zeaxanthin + 2 UDP-glucose <=> Zeaxanthin diglucoside + 2 UDP (R07574, EC 2.4.1.276). Catalysed by zeaxanthin glucosyltransferase: Micau_3708.

[Modules complete in this genome]
  Lycopene biosynthesis, geranylgeranyl-PP => lycopene (M00097)
